Disease: congenital disorder of glycosylation It
Species: Mus musculus
Database: Rat Genome Database disease ontology annotations
Description: A congenital disorder of glycosylation I that is characterized by a wide range of clinical manifestations, most commonly presenting with bifid uvula with or without cleft palate at birth, associated with growth delay, hepatopathy with elevated aminotransferase serum levels, myopathy (including exercise-related fatigue, exercise intolerance, muscle weakness), intermittent hypoglycemia, and dilated cardiomyopathy and/or cardiac arrest, due to decreased phosphoglucomutase 1 enzyme activity and has material basis in homozygous or compound heterozygous mutation in the PGM1 gene on chromosome 1p31.
Identifier: DOID:0080570
Synonyms: CDG1T; CDG It; CDGIt; congenital disorder of glycosylation 1t; congenital disorder of glycosylation type 1T; congenital disorder of glycosylation, type IT
Parent terms: is a congenital disorder of glycosylation type I; is a autosomal recessive disease; is a glycogen storage disease
Evidence codes: ISO sequence orthology

Genes annotated directly (1):
- Pgm1 (phosphoglucomutase 1): ISO from CTD; ISO from OMIM; ISO from ClinVar PMID:16199547
